Protein export - Natronoglycomyces albus
KEGG pathway nav03060
Organism: Natronoglycomyces albus (Prokaryotes > Bacteria > Actinomycetota > Natronoglycomyces)
Derived from the reference map by orthology, which does not show that the pathway is active here.
Class: Genetic Information Processing > Folding, sorting and degradation

[Genes]
secY (JQS30_12160): preprotein translocase subunit SecY [K03076]
secE (JQS30_12335): preprotein translocase subunit SecE [K03073]
secG (JQS30_08515): preprotein translocase subunit SecG [K03075]
secD (JQS30_09240): protein translocase subunit SecD [K03072]
secF (JQS30_09235): protein translocase subunit SecF [K03074]
yajC (JQS30_09245): preprotein translocase subunit YajC [K03210]
yidC (JQS30_16770): membrane protein insertase YidC [K03217]
secA (JQS30_13225): preprotein translocase subunit SecA [K03070; EC 7.4.2.8]
ffh (JQS30_04620): signal recognition particle protein [K03106; EC 3.6.5.4]
ffs (JQS30_13945): signal recognition particle sRNA small type [K01983]
ftsY (JQS30_04605): signal recognition particle-docking protein FtsY [K03110]
tatA (JQS30_07685): Sec-independent protein translocase subunit TatA [K03116]
JQS30_12575: hypothetical protein [K03117]
tatC (JQS30_07690): twin-arginine translocase subunit TatC [K03118]
lepB (JQS30_04675): signal peptidase I [K03100; EC 3.4.21.89]
lepB (JQS30_04680): signal peptidase I [K03100; EC 3.4.21.89]
lspA (JQS30_10575): signal peptidase II [K03101; EC 3.4.23.36]
